# Inositol phosphate metabolism - Haloterrigena turkmenica
KEGG pathway htu00562
Organism: Haloterrigena turkmenica (Prokaryotes > Archaea > Methanobacteriota > Haloterrigena)
The steps and any description are KEGG's general ones. This genome's genes are matched to them by orthology.
Class: Metabolism > Carbohydrate metabolism

Reactions:
- 1D-myo-Inositol 3-phosphate => myo-Inositol. 1D-myo-Inositol 3-phosphate + H2O <=> myo-Inositol + Orthophosphate (R01187, EC 3.1.3.25). Catalysed by myo-inositol-1(or 4)-monophosphatase: Htur_3821, Htur_2074, Htur_3950.
- Inositol 1-phosphate => myo-Inositol. Inositol 1-phosphate + H2O <=> myo-Inositol + Orthophosphate (R01185, EC 3.1.3.25). Catalysed by myo-inositol-1(or 4)-monophosphatase: Htur_3821, Htur_2074, Htur_3950.
- myo-Inositol <=> 2,4,6/3,5-Pentahydroxycyclohexanone. myo-Inositol + NAD+ <=> 2,4,6/3,5-Pentahydroxycyclohexanone + NADH + H+ (R01183, EC 1.1.1.18). Catalysed by myo-inositol 2-dehydrogenase / D-chiro-inositol 1-dehydrogenase: Htur_5258.
- 2,4,6/3,5-Pentahydroxycyclohexanone <=> 3D-3,5/4-Trihydroxycyclohexane-1,2-dione. 2,4,6/3,5-Pentahydroxycyclohexanone <=> 3D-3,5/4-Trihydroxycyclohexane-1,2-dione + H2O (R02782, EC 4.2.1.44). Catalysed by inosose dehydratase: Htur_4380, Htur_4393.
- 3-Oxopropanoate => Acetyl-CoA. 3-Oxopropanoate + CoA + NAD+ <=> Acetyl-CoA + CO2 + NADH + H+ (R00705, EC 1.2.1.18, 1.2.1.27). Catalysed by malonate-semialdehyde dehydrogenase (acetylating) / methylmalonate-semialdehyde dehydrogenase: Htur_4390.
- 3-Oxopropanoate => Acetyl-CoA. 3-Oxopropanoate + CoA + NADP+ <=> Acetyl-CoA + CO2 + NADPH + H+ (R00706, EC 1.2.1.18). Catalysed by malonate-semialdehyde dehydrogenase (acetylating) / methylmalonate-semialdehyde dehydrogenase: Htur_4390.
- Glycerone phosphate => D-Glyceraldehyde 3-phosphate. D-Glyceraldehyde 3-phosphate <=> Glycerone phosphate (R01015, EC 5.3.1.1). Catalysed by triosephosphate isomerase (TIM): Htur_1904.
- myo-Inositol 4-phosphate => myo-Inositol. myo-Inositol 4-phosphate + H2O <=> myo-Inositol + Orthophosphate (R01186, EC 3.1.3.25). Catalysed by myo-inositol-1(or 4)-monophosphatase: Htur_3821, Htur_2074, Htur_3950.
- 1D-chiro-Inositol <=> 1-Keto-D-chiro-inositol. 1D-chiro-Inositol + NAD+ <=> 1-Keto-D-chiro-inositol + NADH + H+ (R09951, EC 1.1.1.369). Catalysed by myo-inositol 2-dehydrogenase / D-chiro-inositol 1-dehydrogenase: Htur_5258.
